Purine and Pyrimidine Biosynthesis in Agromyces flavus CPCC 202695
Subsystem of EMBL GEMs Agromyces flavus CPCC 202695, a genome-scale metabolic model of Agromyces flavus CPCC 202695. It holds 21 reactions and 23 genes.
The model file names no subsystems; reactions are grouped by the subsystem or pathway that their identifiers have in BiGG, VMH, KEGG or MetaCyc, so a group may be only a fragment of its pathway.

1. Adenylosuccinate synthase (ADSS), EC 6.3.4.4
   L-Aspartate + GTP + IMP -> N6-(1,2-Dicarboxyethyl)-AMP + GDP + 2 H+ + Phosphate  (cytosol)
   Genes: WP_092674635.1

2. Adenylsuccinate lyase (ADSL1r), EC 4.3.2.2
   N6-(1,2-Dicarboxyethyl)-AMP <-> AMP + Fumarate  (cytosol)
   Genes: WP_092673984.1

3. Adenylosuccinate lyase (ADSL2r), EC 4.3.2.2
   (S)-2-[5-Amino-1-(5-phospho-D-ribosyl)imidazole-4-carboxamido]succinate <-> 5-Amino-1-(5-Phospho-D-ribosyl)imidazole-4-carboxamide + Fumarate  (cytosol)
   Genes: WP_092673984.1

4. Phosphoribosylaminoimidazolecarboxamide formyltransferase (AICART), EC 2.1.2.3
   10-Formyltetrahydrofolate + 5-Amino-1-(5-Phospho-D-ribosyl)imidazole-4-carboxamide <-> 5-Formamido-1-(5-phospho-D-ribosyl)imidazole-4-carboxamide + 5,6,7,8-Tetrahydrofolate  (cytosol)
   Genes: WP_092668674.1

5. IMP cyclohydrolase (IMPC), EC 3.5.4.10
   H2O + IMP <-> 5-Formamido-1-(5-phospho-D-ribosyl)imidazole-4-carboxamide  (cytosol)
   Genes: WP_092668674.1

6. Phosphoribosylglycinamide formyltransferase (GARFT), EC 2.1.2.2
   10-Formyltetrahydrofolate + N1-(5-Phospho-D-ribosyl)glycinamide <-> N2-Formyl-N1-(5-phospho-D-ribosyl)glycinamide + H+ + 5,6,7,8-Tetrahydrofolate  (cytosol)
   Genes: WP_092668672.1

7. Phosphoribosylformylglycinamidine synthase (PRFGS), EC 6.3.5.3
   ATP + N2-Formyl-N1-(5-phospho-D-ribosyl)glycinamide + L-Glutamine + H2O -> ADP + 2-(Formamido)-N1-(5-phospho-D-ribosyl)acetamidine + L-Glutamate + H+ + Phosphate  (cytosol)
   Genes: WP_092674744.1 and WP_092676550.1

8. Phosphoribosylaminoimidazole synthase (PRAIS), EC 6.3.3.1
   ATP + 2-(Formamido)-N1-(5-phospho-D-ribosyl)acetamidine -> ADP + 5-amino-1-(5-phospho-D-ribosyl)imidazole + 2 H+ + Phosphate  (cytosol)
   Genes: WP_092674779.1

9. Aspartate carbamoyltransferase (ASPCT), EC 2.1.3.2
   L-Aspartate + Carbamoyl phosphate -> N-Carbamoyl-L-aspartate + H+ + Phosphate  (cytosol)
   Genes: WP_092669831.1

10. Dihydroorotase (DHORTS), EC 3.5.2.3
   (S)-Dihydroorotate + H2O <-> N-Carbamoyl-L-aspartate + H+  (cytosol)
   Genes: WP_092669833.1

11. CTP synthase (glutamine) (CTPS2), EC 6.3.4.2
   ATP + L-Glutamine + H2O + UTP -> ADP + CTP + L-Glutamate + 2 H+ + Phosphate  (cytosol)
   Genes: WP_092675799.1

12. Dihydoorotic acid dehydrogenase (quinone8) (DHORD2)
   (S)-Dihydroorotate + Ubiquinone-8 -> Orotate + Ubiquinol-8  (cytosol)
   Genes: WP_092670321.1

13. Orotate phosphoribosyltransferase (ORPT), EC 2.4.2.10
   Orotidine 5'-phosphate + Diphosphate <-> Orotate + 5-Phospho-alpha-D-ribose 1-diphosphate  (cytosol)
   Genes: WP_092674561.1

14. Glutamine phosphoribosyldiphosphate amidotransferase (GLUPRT), EC 2.4.2.14
   L-Glutamine + H2O + 5-Phospho-alpha-D-ribose 1-diphosphate -> L-Glutamate + Diphosphate + 5-Phospho-beta-D-ribosylamine  (cytosol)
   Genes: WP_092670552.1 or WP_092674769.1

15. Phosphoribosylglycinamide synthase (PRAGSr), EC 6.3.4.13
   ATP + Glycine + 5-Phospho-beta-D-ribosylamine <-> ADP + N1-(5-Phospho-D-ribosyl)glycinamide + H+ + Phosphate  (cytosol)
   Genes: WP_092674765.1

16. Dihydroorotic acid (menaquinone-8) (DHORD5)
   (S)-Dihydroorotate + Menaquinone 8 -> Menaquinol 8 + Orotate  (cytosol)
   Genes: WP_092670321.1

17. IMP dehydrogenase (IMPD), EC 1.1.1.205
   H2O + IMP + NAD+ -> H+ + NADH + Xanthosine 5'-phosphate  (cytosol)
   Genes: WP_092668626.1 or WP_092675296.1 or (WP_092668621.1 and WP_092668626.1 and WP_092675913.1)

18. GMP synthase (GMPS), EC 6.3.5.2
   ATP + Ammonium + Xanthosine 5'-phosphate -> AMP + GMP + 2 H+ + Diphosphate  (cytosol)
   Genes: WP_092673197.1

19. GMP synthase (GMPS2), EC 6.3.5.2
   ATP + L-Glutamine + H2O + Xanthosine 5'-phosphate -> AMP + L-Glutamate + GMP + 2 H+ + Diphosphate  (cytosol)
   Genes: WP_092668637.1 or WP_092673197.1

20. Orotidine-5'-phosphate decarboxylase (OMPDC), EC 4.1.1.23
   H+ + Orotidine 5'-phosphate -> CO2 + UMP  (cytosol)
   Genes: WP_092669839.1

21. Phosphoribosylaminoimidazolesuccinocarboxamide synthase (PRASCSi), EC 6.3.2.6
   5-amino-1-(5-phospho-D-ribosyl)imidazole-4-carboxylate + L-Aspartate + ATP -> (S)-2-[5-Amino-1-(5-phospho-D-ribosyl)imidazole-4-carboxamido]succinate + ADP + H+ + Phosphate  (cytosol)
   Genes: WP_092674763.1

Genes: WP_092673984.1, WP_092674635.1, WP_092668674.1, WP_092669831.1, WP_092675799.1, WP_092670321.1, WP_092669833.1, WP_092668672.1, WP_092670552.1, WP_092674769.1, WP_092673197.1, WP_092668637.1, WP_092668626.1, WP_092675296.1, WP_092668621.1, WP_092675913.1, WP_092669839.1, WP_092674561.1, WP_092674765.1, WP_092674779.1, WP_092674763.1, WP_092674744.1, WP_092676550.1